# Protein modification > glycosylation > N-linked glycosylation > paucimannosidic N-glycan formation > beta-N-acetylhexosaminidase (HEXO)

Organism: Elaeis guineensis
Source: MapMan bin assignment (PLAZA 5.0)

Genes assigned to this bin (4):
p5.00_sc00027_p0161 p5.00_sc00060_p0043 p5.00_sc00099_p0104 p5.00_sc02516_p0001

Identifier: 18.1.1.7.1
Parent bin: Protein modification > glycosylation > N-linked glycosylation > paucimannosidic N-glycan formation
